One subsystem of Gut microbiome atlas model msp_0061, a genome-scale metabolic model of Bacteroides congonensis (metagenomic species pangenome msp_0061): 13 reactions.
The model file names no subsystems; reactions are grouped by the subsystem or pathway that their identifiers have in BiGG, VMH, KEGG or MetaCyc, so a group may be only a fragment of its pathway.

1. ATP:pyruvate,orthophosphate phosphotransferase, EC 2.7.9.1
   PPi + AMP + Phosphoenolpyruvate → ATP + Phosphate + Pyruvate + H+  (cytosol)

2. Acetyl-CoA:formate C-acetyltransferase, EC 2.3.1.54
   CoA + Pyruvate → Acetyl-CoA + Formate  (cytosol)

3. Acetyl-CoA hydrolase, EC 3.1.2.1
   H2O + Acetyl-CoA → CoA + Acetate + H+  (cytosol)

4. Pyruvate:ferricytochrome-b1 oxidoreductase, EC 1.2.2.2
   CO2 + Acetate + 2 H+ + Ferrocytochrome b1 → H2O + Pyruvate + Ferricytochrome b1  (cytosol)

5. (S)-Malate:NADP+ oxidoreductase(oxaloacetate-decarboxylating), EC 1.1.1.38, 1.1.1.39, 1.1.1.40, 4.1.1.3
   NAD + L-Malate ⇌ NADH + CO2 + Pyruvate  (cytosol)

6. (S)-Malate:NADP+ oxidoreductase(oxaloacetate-decarboxylating), EC 1.1.1.38, 1.1.1.39, 1.1.1.40, 4.1.1.3
   NADP + L-Malate ⇌ NADPH + CO2 + Pyruvate  (cytosol)

7. (R)-Lactate:NAD+ oxidoreductase, EC 1.1.1.28
   NADH + Pyruvate + H+ → NAD + D-Lactate  (cytosol)

8. Oxaloacetate carboxy-lyase, EC 4.1.1.3
   Oxaloacetate + H+ → CO2 + Pyruvate  (cytosol)

9. Acetyl adenylate:CoA ligase (AMP-forming), EC 6.2.1.1
   CoA + Acetyl adenylate → AMP + Acetyl-CoA  (cytosol)

10. Acetate:CoA ligase (AMP-forming), EC 6.2.1.1
   PPi + Acetyl adenylate → ATP + Acetate + H+  (cytosol)

11. S-(2-Hydroxyacyl)glutathione hydrolase, EC 3.1.2.6
   H2O + (R)-S-Lactoylglutathione → GSH + H+ + D-Lactate  (cytosol)

12. NTP:pyruvate O2-phosphotransferase, EC 2.7.1.40
   Phosphoenolpyruvate + NDP → Pyruvate + NTP  (cytosol)

13. (R)-S-Lactoylglutathione methylglyoxal-lyase (isomerizing), EC 4.4.1.5
   (R)-S-Lactoylglutathione → GSH + 2-Oxopropanal  (cytosol)

Subsystem: Pyruvate metabolism